# Oxidative phosphorylation - Minwuia sp. contig_746
KEGG pathway minw00190
Organism: Minwuia sp. contig_746 (Prokaryotes > Bacteria > Alphaproteobacteria > Minwuia)
Derived from the reference map by orthology, which does not show that the pathway is active here.
Only part of this genome's gene assignments is listed here.
Class: Metabolism > Energy metabolism

## Reactions
  Succinate + Quinone => Fumarate + Hydroquinone. Quinone + Succinate <=> Hydroquinone + Fumarate (R02164, EC 1.3.5.1). Catalysed by succinate dehydrogenase flavoprotein subunit: sdhA (ACMVY4_20350); succinate dehydrogenase cytochrome b subunit: sdhC (ACMVY4_20340); succinate dehydrogenase membrane anchor subunit: sdhD (ACMVY4_20345).
  Ubiquinone + NADH + H+ => Ubiquinol + NAD+. Ubiquinone + NADH + H+ + 4 H+ <=> Ubiquinol + NAD+ + 4 H+ (R11945, EC 7.1.1.2). Catalysed by NADH-quinone oxidoreductase subunit A: ACMVY4_14845; NADH-quinone oxidoreductase subunit E: nuoE (ACMVY4_14865); NADH-quinone oxidoreductase subunit G: nuoG (ACMVY4_14875); NADH-quinone oxidoreductase subunit H: nuoH (ACMVY4_14880); NADH-quinone oxidoreductase subunit I: nuoI (ACMVY4_14885); NADH-quinone oxidoreductase subunit K: nuoK (ACMVY4_14895); NADH-quinone oxidoreductase subunit M: ACMVY4_14905; NADH-quinone oxidoreductase subunit N: nuoN (ACMVY4_14910).

## Other genes on the map
  ccoN (ACMVY4_15280): cytochrome c oxidase cbb3-type subunit I [K00404; EC 7.1.1.9]
  ccoO (ACMVY4_15275): cytochrome c oxidase cbb3-type subunit II [K00405]
  ccoP (ACMVY4_15265): cytochrome c oxidase cbb3-type subunit III [K00406]
  petA (ACMVY4_04130): ubiquinol-cytochrome c reductase iron-sulfur subunit [K00411; EC 7.1.1.8]
  cydB (ACMVY4_10205): cytochrome bd ubiquinol oxidase subunit II [K00426; EC 7.1.1.7]
  ppa (ACMVY4_12545): inorganic pyrophosphatase [K01507; EC 3.6.1.1]
  atpA (ACMVY4_03820): F-type H+/Na+-transporting ATPase subunit alpha [K02111; EC 7.1.2.2, 7.2.2.1]
  atpD (ACMVY4_03830): F-type H+/Na+-transporting ATPase subunit beta [K02112; EC 7.1.2.2, 7.2.2.1]
  ACMVY4_03835: F0F1 ATP synthase subunit epsilon [K02114]
  ctaD (ACMVY4_04585): cytochrome c oxidase subunit I [K02274; EC 7.1.1.9]
  coxB (ACMVY4_04580): cytochrome c oxidase subunit II [K02275; EC 7.1.1.9]
  ppk2 (ACMVY4_05425): polyphosphate kinase [K22468; EC 2.7.4.34]

## Modules complete in this genome
  Cytochrome c oxidase, cbb3-type (M00156)
  Succinate dehydrogenase, prokaryotes (M00149)
  Cytochrome bc1 complex respiratory unit (M00151)
  Cytochrome c oxidase, prokaryotes (M00155)
  F-type ATPase, prokaryotes and chloroplasts (M00157)
